# Acarbose and validamycin biosynthesis - Fusobacterium ulcerans
KEGG pathway ful00525
Organism: Fusobacterium ulcerans (Prokaryotes > Bacteria > Fusobacteriota > Fusobacterium)
Genes are placed on KEGG's reference pathway by orthology. The organism may not use every step.
Class: Metabolism > Biosynthesis of other secondary metabolites

Reactions
D-Glucose 1-phosphate => dTDP-glucose. dTTP + D-Glucose 1-phosphate <=> Diphosphate + dTDP-glucose (R02328, EC 2.7.7.24). Catalysed by glucose-1-phosphate thymidylyltransferase: rfbA (C4N20_01315).
dTDP-glucose => dTDP-4-oxo-6-deoxy-D-glucose. dTDP-glucose <=> dTDP-4-oxo-6-deoxy-D-glucose + H2O (R06513, EC 4.2.1.46). Catalysed by dTDP-glucose 4,6-dehydratase: C4N20_02570.
